AGORA2 Slackia piriformis YIT 12062: Glycerophospholipid metabolism
Organism: Slackia piriformis YIT 12062
150 reactions and 15 genes.

1. 14-methyl-hexa-decanoyl-ACP[acyl-carrier-protein] transferase, EC 2.3.1.180
   14-methyl-hexa-decanoyl-ACP + Coenzyme A <=> acyl carrier protein + fa12coa,Anteiso-C17:0 CoA Anteisoheptadecanoyl-CoA  (cytosol)
   Genes: g.27488.CDS.1697

2. 2-methylbutanoyl-CoA[acyl-carrier-protein] transferase, EC 2.3.1.180
   2-methylbutanoyl-CoA(4-) + acyl carrier protein <=> 2-methylbutanoyl-ACP,2-methylbutyryl-ACP + Coenzyme A  (cytosol)
   Genes: g.27488.CDS.1697

3. 12-methyl-tetra-decanoyl-ACP[acyl-carrier-protein] transferase, EC 2.3.1.180
   12-methyl-tetra-decanoyl-ACP + Coenzyme A <=> acyl carrier protein + fa4coa,Anteiso-C15:0 CoA Anteisopentadecanoyl-CoA  (cytosol)
   Genes: g.27488.CDS.1697

4. 2-methylpropionyl-CoA[acyl-carrier-protein] transferase, EC 2.3.1.180
   acyl carrier protein + isobutyryl-CoA(4-) <=> 2-methylpropionyl-ACP,isobutyryl-ACP + Coenzyme A  (cytosol)
   Genes: g.27488.CDS.1697

5. 14-methyl-pentadecanoyl-ACP[acyl-carrier-protein] transferase, EC 2.3.1.180
   14-methyl-pentadecanoyl-ACP + Coenzyme A <=> acyl carrier protein + fa6coa,Iso-C16:0 CoA Isohexadecanoyl-CoA  (cytosol)
   Genes: g.27488.CDS.1697

6. 15-methyl-hexa-decanoyl-ACP[acyl-carrier-protein] transferase, EC 2.3.1.180
   15-methyl-hexa-decanoyl-ACP + Coenzyme A <=> acyl carrier protein + fa11coa, Iso-C17:0 CoA Isoheptadecanoyl-CoA  (cytosol)
   Genes: g.27488.CDS.1697

7. 13-methyl-tetra-decanoyl-ACP[acyl-carrier-protein] transferase, EC 2.3.1.180
   13-methyl-tetra-decanoyl-ACP + Coenzyme A <=> acyl carrier protein + fa3coa,Iso-C15:0 CoA Isopentadecanoyl-CoA  (cytosol)
   Genes: g.27488.CDS.1697

8. 12-methyl-tridecanoyl-ACP[acyl-carrier-protein] transferase, EC 2.3.1.180
   12-methyl-tridecanoyl-ACP + Coenzyme A <=> acyl carrier protein + fa1coa,Iso-C14:0 CoA Isotetradecanoyl-CoA  (cytosol)
   Genes: g.27488.CDS.1697

9. 3-methylbutanoyl-CoA[acyl-carrier-protein] transferase, EC 2.3.1.180
   acyl carrier protein + Isovaleryl-CoA <=> 3-methylbutanoyl-ACP,isovaleryl-ACP + Coenzyme A  (cytosol)
   Genes: g.27488.CDS.1697

10. hexadecanoyl-ACP[acyl-carrier-protein] transferase, EC 2.3.1.180
   Coenzyme A + Palmitoyl-ACP (n-C16:0ACP) <=> acyl carrier protein + Palmitoyl-CoA (n-C16:0CoA)  (cytosol)
   Genes: g.27488.CDS.1697

11. stearyl-ACP[acyl-carrier-protein] transferase, EC 2.3.1.180
   Coenzyme A + Octadecanoyl-ACP (n-C18:0ACP) <=> acyl carrier protein + Stearoyl-CoA (n-C18:0CoA)  (cytosol)
   Genes: g.27488.CDS.1697

12. tetradecanoyl-ACP[acyl-carrier-protein] transferase, EC 2.3.1.180
   Coenzyme A + Myristoyl-ACP (n-C14:0ACP) <=> acyl carrier protein + Tetradecanoyl-CoA (n-C14:0CoA)  (cytosol)
   Genes: g.27488.CDS.1697

13. myristoyl-1-acylglycerol-3-phosphate O-acyltransferase, EC 2.3.1.51
   1-tetradecanoyl-sn-glycerol 3-phosphate + Tetradecanoyl-CoA (n-C14:0CoA) => Coenzyme A + 1,2-ditetradecanoyl-sn-glycerol 3-phosphate  (cytosol)
   Genes: g.27488.CDS.613

14. CDP-diacylglycerol synthetase (n-C14:0), EC 2.7.7.41
   CTP + proton + 1,2-ditetradecanoyl-sn-glycerol 3-phosphate => CDP-1,2-ditetradecanoylglycerol + Diphosphate  (cytosol)
   Genes: g.27488.CDS.1342

15. Phosphatidylglycerol synthase (n-C14:0), EC 2.7.8.5
   CDP-1,2-ditetradecanoylglycerol + Glycerol 3-phosphate => CMP + proton + Phosphatidylglycerophosphate (ditetradecanoyl, n-C14:0)  (cytosol)
   Genes: g.27488.CDS.33 or g.27488.CDS.72

16. phosphatidylglycerol phosphate phosphatase (n-C14:0), EC 3.1.3.27
   Water + Phosphatidylglycerophosphate (ditetradecanoyl, n-C14:0) => Phosphatidylglycerol (ditetradecanoyl, n-C14:0) + hydrogenphosphate  (cytosol)
   Genes: g.27488.CDS.1016

17. stearoyl-1-acylglycerol-3-phosphate O-acyltransferase, EC 2.3.1.51
   1-octadecanoyl-sn-glycerol 3-phosphate + Stearoyl-CoA (n-C18:0CoA) => Coenzyme A + 1,2-dioctadecanoyl-sn-glycerol 3-phosphate  (cytosol)
   Genes: g.27488.CDS.613

18. CDP-diacylglycerol synthetase (n-C18:0), EC 2.7.7.41
   CTP + proton + 1,2-dioctadecanoyl-sn-glycerol 3-phosphate => CDP-1,2-dioctadecanoylglycerol + Diphosphate  (cytosol)
   Genes: g.27488.CDS.1342

19. Phosphatidylglycerol synthase (n-C18:0), EC 2.7.8.5
   CDP-1,2-dioctadecanoylglycerol + Glycerol 3-phosphate => CMP + proton + Phosphatidylglycerophosphate (dioctadecanoyl, n-C18:0)  (cytosol)
   Genes: g.27488.CDS.72 or g.27488.CDS.33

20. phosphatidylglycerol phosphate phosphatase (n-C18:0), EC 3.1.3.27
   Water + Phosphatidylglycerophosphate (dioctadecanoyl, n-C18:0) => Phosphatidylglycerol (dioctadecanoyl, n-C18:0) + hydrogenphosphate  (cytosol)
   Genes: g.27488.CDS.1016

21. stearoyl-cardiolipin synthase, EC 2.7.8.-
   2 Phosphatidylglycerol (dioctadecanoyl, n-C18:0) <=> cardiolipin (tetraoctadecanoyl, n-C18:0) + Glycerol  (cytosol)

22. anteisoheptadecanoyl-cardiolipin synthase, EC 2.7.8.-
   2 Phosphatidylglycerol (14-methyl-hexadecanoyl, anteiso-C17) <=> cardiolipin (14-methyl-hexadecanoyl, anteiso-C17) + Glycerol  (cytosol)

23. isoheptadecanoyl-cardiolipin synthase, EC 2.7.8.-
   2 Phosphatidylglycerol (15-methyl-hexadecanoyl, iso-C17) <=> cardiolipin (15-methyl-hexadecanoyl, iso-C17) + Glycerol  (cytosol)

24. Glycerol Kinase, EC 2.7.1.30
   ATP + Glycerol => ADP + Glycerol 3-phosphate + proton  (cytosol)
   Genes: g.27488.CDS.1833

25. glycerol-3-phosphate acyltransferase (C12:0), EC 2.3.1.15
   Dodecanoyl-ACP (n-C12:0ACP) + Glycerol 3-phosphate => 1-acyl-sn-glycerol 3-phosphate(2-) + acyl carrier protein  (cytosol)
   Genes: g.27488.CDS.563 and g.27488.CDS.342

26. 1-tetradecanoyl-sn-glycerol 3-phosphate O-acyltransferase (n-C12:0), EC 2.3.1.51
   1-acyl-sn-glycerol 3-phosphate(2-) + Dodecanoyl-ACP (n-C12:0ACP) => acyl carrier protein + 1,2-didodecanoyl-sn-glycerol 3-phosphate  (cytosol)
   Genes: g.27488.CDS.613

27. CDP-diacylglycerol synthetase (n-C12:0), EC 2.7.7.41
   CTP + proton + 1,2-didodecanoyl-sn-glycerol 3-phosphate => CDP-1,2-didodecanoylglycerol + Diphosphate  (cytosol)
   Genes: g.27488.CDS.1342

28. Phosphatidylglycerol synthase (n-C12:0), EC 2.7.8.5
   CDP-1,2-didodecanoylglycerol + Glycerol 3-phosphate => CMP + proton + Phosphatidylglycerophosphate (didodecanoyl, n-C12:0)  (cytosol)
   Genes: g.27488.CDS.72 or g.27488.CDS.33

29. phosphatidylglycerol phosphate phosphatase (n-C14:0), EC 3.1.3.27
   Water + Phosphatidylglycerophosphate (didodecanoyl, n-C12:0) => Phosphatidylglycerol (didodecanoyl, n-C12:0) + hydrogenphosphate  (cytosol)
   Genes: g.27488.CDS.1016

30. Lysophospholipase L1 (2-acylglycerophosphotidate, n-C12:0), EC 3.1.1.5
   1-acyl-sn-glycerol 3-phosphate(2-) + Water => laurate + Glycerol 3-phosphate + proton  (cytosol)
   Genes: g.27488.CDS.1137

31. glycerol-3-phosphate acyltransferase (C14:0), EC 2.3.1.15
   Glycerol 3-phosphate + Myristoyl-ACP (n-C14:0ACP) => 1-tetradecanoyl-sn-glycerol 3-phosphate + acyl carrier protein  (cytosol)
   Genes: g.27488.CDS.563 and g.27488.CDS.342

32. 1-tetradecanoyl-sn-glycerol 3-phosphate O-acyltransferase (n-C14:0), EC 2.3.1.51
   1-tetradecanoyl-sn-glycerol 3-phosphate + Myristoyl-ACP (n-C14:0ACP) => acyl carrier protein + 1,2-ditetradecanoyl-sn-glycerol 3-phosphate  (cytosol)
   Genes: g.27488.CDS.613

33. Lysophospholipase L1 (2-acylglycerophosphotidate, n-C14:0), EC 3.1.1.5
   1-tetradecanoyl-sn-glycerol 3-phosphate + Water => Glycerol 3-phosphate + proton + tetradecanoate (n-C14:0)  (cytosol)
   Genes: g.27488.CDS.1137

34. glycerol-3-phosphate acyltransferase (C14:1), EC 2.3.1.15
   Glycerol 3-phosphate + cis-tetradec-7-enoyl-[acyl-carrier protein] (n-C14:1) => 1-tetradec-7-enoyl-sn-glycerol 3-phosphate + acyl carrier protein  (cytosol)
   Genes: g.27488.CDS.563 and g.27488.CDS.342

35. 1-tetradec-7-enoyl-sn-glycerol 3-phosphate O-acyltransferase (n-C14:1), EC 2.3.1.51
   1-tetradec-7-enoyl-sn-glycerol 3-phosphate + cis-tetradec-7-enoyl-[acyl-carrier protein] (n-C14:1) => acyl carrier protein + 1,2-ditetradec-7-enoyl-sn-glycerol 3-phosphate  (cytosol)
   Genes: g.27488.CDS.613

36. CDP-diacylglycerol synthetase (n-C14:1), EC 2.7.7.41
   CTP + proton + 1,2-ditetradec-7-enoyl-sn-glycerol 3-phosphate => CDP-1,2-ditetradec-7-enoylglycerol + Diphosphate  (cytosol)
   Genes: g.27488.CDS.1342

37. Phosphatidylglycerol synthase (n-C14:1), EC 2.7.8.5
   CDP-1,2-ditetradec-7-enoylglycerol + Glycerol 3-phosphate => CMP + proton + Phosphatidylglycerophosphate (ditetradec-7-enoyl, n-C14:1)  (cytosol)
   Genes: g.27488.CDS.72 or g.27488.CDS.33

38. phosphatidylglycerol phosphate phosphatase (n-C14:1), EC 3.1.3.27
   Water + Phosphatidylglycerophosphate (ditetradec-7-enoyl, n-C14:1) => Phosphatidylglycerol (ditetradec-7-enoyl, n-C14:1) + hydrogenphosphate  (cytosol)
   Genes: g.27488.CDS.1016

39. Lysophospholipase L1 (2-acylglycerophosphotidate, n-C14:1), EC 3.1.1.5
   1-tetradec-7-enoyl-sn-glycerol 3-phosphate + Water => Glycerol 3-phosphate + proton + tetradecenoate (n-C14:1)  (cytosol)
   Genes: g.27488.CDS.1137

40. glycerol-3-phosphate acyltransferase (C16:0), EC 2.3.1.15
   Glycerol 3-phosphate + Palmitoyl-ACP (n-C16:0ACP) => 1-hexadecanoyl-sn-glycerol 3-phosphate + acyl carrier protein  (cytosol)
   Genes: g.27488.CDS.563 and g.27488.CDS.342

41. palmitoyl-1-acylglycerol-3-phosphate O-acyltransferase, EC 2.3.1.51
   1-hexadecanoyl-sn-glycerol 3-phosphate + Palmitoyl-CoA (n-C16:0CoA) => Coenzyme A + 1,2-dihexadecanoyl-sn-glycerol 3-phosphate  (cytosol)
   Genes: g.27488.CDS.613

42. CDP-diacylglycerol synthetase (n-C16:0), EC 2.7.7.41
   CTP + proton + 1,2-dihexadecanoyl-sn-glycerol 3-phosphate => CDP-1,2-dihexadecanoylglycerol + Diphosphate  (cytosol)
   Genes: g.27488.CDS.1342

43. Phosphatidylglycerol synthase (n-C16:0), EC 2.7.8.5
   CDP-1,2-dihexadecanoylglycerol + Glycerol 3-phosphate => CMP + proton + Phosphatidylglycerophosphate (dihexadecanoyl, n-C16:0)  (cytosol)
   Genes: g.27488.CDS.33 or g.27488.CDS.72

44. phosphatidylglycerol phosphate phosphatase (n-C16:0), EC 3.1.3.27
   Water + Phosphatidylglycerophosphate (dihexadecanoyl, n-C16:0) => Phosphatidylglycerol (dihexadecanoyl, n-C16:0) + hydrogenphosphate  (cytosol)
   Genes: g.27488.CDS.1016

45. 1-hexadecanoyl-sn-glycerol 3-phosphate O-acyltransferase (n-C16:0), EC 2.3.1.51
   1-hexadecanoyl-sn-glycerol 3-phosphate + Palmitoyl-ACP (n-C16:0ACP) => acyl carrier protein + 1,2-dihexadecanoyl-sn-glycerol 3-phosphate  (cytosol)
   Genes: g.27488.CDS.613

46. Lysophospholipase L1 (2-acylglycerophosphotidate, n-C16:0), EC 3.1.1.5
   1-hexadecanoyl-sn-glycerol 3-phosphate + Water => Glycerol 3-phosphate + proton + Hexadecanoate (n-C16:0)  (cytosol)
   Genes: g.27488.CDS.1137

47. glycerol-3-phosphate acyltransferase (C16:1), EC 2.3.1.15
   Glycerol 3-phosphate + cis-hexadec-9-enoyl-[acyl-carrier protein] (n-C16:1) => 1-hexadec-9-enoyl-sn-glycerol 3-phosphate + acyl carrier protein  (cytosol)
   Genes: g.27488.CDS.342 and g.27488.CDS.563

48. 1-hexadec-7-enoyl-sn-glycerol 3-phosphate O-acyltransferase (n-C16:1), EC 2.3.1.51
   1-hexadec-9-enoyl-sn-glycerol 3-phosphate + cis-hexadec-9-enoyl-[acyl-carrier protein] (n-C16:1) => acyl carrier protein + 1,2-dihexadec-9-enoyl-sn-glycerol 3-phosphate  (cytosol)
   Genes: g.27488.CDS.613

49. CDP-diacylglycerol synthetase (n-C16:1), EC 2.7.7.41
   CTP + proton + 1,2-dihexadec-9-enoyl-sn-glycerol 3-phosphate => CDP-1,2-dihexadec-9-enoylglycerol + Diphosphate  (cytosol)
   Genes: g.27488.CDS.1342

50. Phosphatidylglycerol synthase (n-C16:1), EC 2.7.8.5
   CDP-1,2-dihexadec-9-enoylglycerol + Glycerol 3-phosphate => CMP + proton + Phosphatidylglycerophosphate (dihexadec-9-enoyl, n-C16:1)  (cytosol)
   Genes: g.27488.CDS.72 or g.27488.CDS.33

51. phosphatidylglycerol phosphate phosphatase (n-C16:1), EC 3.1.3.27
   Water + Phosphatidylglycerophosphate (dihexadec-9-enoyl, n-C16:1) => Phosphatidylglycerol (dihexadec-9-enoyl, n-C16:1) + hydrogenphosphate  (cytosol)
   Genes: g.27488.CDS.1016

52. Lysophospholipase L1 (2-acylglycerophosphotidate, n-C16:1), EC 3.1.1.5
   1-hexadec-9-enoyl-sn-glycerol 3-phosphate + Water => Glycerol 3-phosphate + proton + Hexadecenoate (n-C16:1)  (cytosol)
   Genes: g.27488.CDS.1137

53. glycerol-3-phosphate acyltransferase (C18:0), EC 2.3.1.15
   Glycerol 3-phosphate + Octadecanoyl-ACP (n-C18:0ACP) => 1-octadecanoyl-sn-glycerol 3-phosphate + acyl carrier protein  (cytosol)
   Genes: g.27488.CDS.342 and g.27488.CDS.563

54. 1-octadecanoyl-sn-glycerol 3-phosphate O-acyltransferase (n-C18:0), EC 2.3.1.51
   1-octadecanoyl-sn-glycerol 3-phosphate + Octadecanoyl-ACP (n-C18:0ACP) => acyl carrier protein + 1,2-dioctadecanoyl-sn-glycerol 3-phosphate  (cytosol)
   Genes: g.27488.CDS.613

55. Lysophospholipase L1 (2-acylglycerophosphotidate, n-C18:0), EC 3.1.1.5
   1-octadecanoyl-sn-glycerol 3-phosphate + Water => Glycerol 3-phosphate + proton + octadecanoate (n-C18:0)  (cytosol)
   Genes: g.27488.CDS.1137

56. glycerol-3-phosphate acyltransferase (C18:1), EC 2.3.1.15
   Glycerol 3-phosphate + cis-octadec-11-enoyl-[acyl-carrier protein] (n-C18:1) => 1-octadec-11-enoyl-sn-glycerol 3-phosphate + acyl carrier protein  (cytosol)
   Genes: g.27488.CDS.342 and g.27488.CDS.563

57. 1-octadec-7-enoyl-sn-glycerol 3-phosphate O-acyltransferase (n-C18:1), EC 2.3.1.51
   1-octadec-11-enoyl-sn-glycerol 3-phosphate + cis-octadec-11-enoyl-[acyl-carrier protein] (n-C18:1) => acyl carrier protein + 1,2-dioctadec-11-enoyl-sn-glycerol 3-phosphate  (cytosol)
   Genes: g.27488.CDS.613

58. CDP-diacylglycerol synthetase (n-C18:1), EC 2.7.7.41
   CTP + proton + 1,2-dioctadec-11-enoyl-sn-glycerol 3-phosphate => CDP-1,2-dioctadec-11-enoylglycerol + Diphosphate  (cytosol)
   Genes: g.27488.CDS.1342

59. Phosphatidylglycerol synthase (n-C18:1), EC 2.7.8.5
   CDP-1,2-dioctadec-11-enoylglycerol + Glycerol 3-phosphate => CMP + proton + Phosphatidylglycerophosphate (dioctadec-11-enoyl, n-C18:1)  (cytosol)
   Genes: g.27488.CDS.33 or g.27488.CDS.72

60. phosphatidylglycerol phosphate phosphatase (n-C18:1), EC 3.1.3.27
   Water + Phosphatidylglycerophosphate (dioctadec-11-enoyl, n-C18:1) => Phosphatidylglycerol (dioctadec-11-enoyl, n-C18:1) + hydrogenphosphate  (cytosol)
   Genes: g.27488.CDS.1016

61. Lysophospholipase L1 (2-acylglycerophosphotidate, n-C18:1), EC 3.1.1.5
   1-octadec-11-enoyl-sn-glycerol 3-phosphate + Water => Glycerol 3-phosphate + proton + octadecenoate (n-C18:1)  (cytosol)
   Genes: g.27488.CDS.1137

62. anteisopentadecanoyl-glycerol-3-phosphate O-acyltransferase, EC 2.3.1.15
   fa4coa,Anteiso-C15:0 CoA Anteisopentadecanoyl-CoA + Glycerol 3-phosphate + proton => 1-anteisopentadecanoyl-sn-glycerol 3-phosphate (12-methyl-tetradecanoyl, anteiso-C15) + Coenzyme A  (cytosol)
   Genes: g.27488.CDS.563 and g.27488.CDS.342

63. anteisopentadecanoyl-1-acylglycerol-3-phosphate O-acyltransferase, EC 2.3.1.51
   1-anteisopentadecanoyl-sn-glycerol 3-phosphate (12-methyl-tetradecanoyl, anteiso-C15) + fa4coa,Anteiso-C15:0 CoA Anteisopentadecanoyl-CoA => Coenzyme A + proton + 1,2-dianteisopentadecanoyl-sn-glycerol 3-phosphate (12-methyl-tetradecanoyl, anteiso-C15)  (cytosol)
   Genes: g.27488.CDS.613

64. anteisopentadecanoyl-phosphatidate cytidylyltransferase, EC 2.7.7.41
   CTP + proton + 1,2-dianteisopentadecanoyl-sn-glycerol 3-phosphate (12-methyl-tetradecanoyl, anteiso-C15) => CDP-1,2-dianteisopentadecanoylglycerol (12-methyl-tetradecanoyl, anteiso-C15) + Diphosphate  (cytosol)
   Genes: g.27488.CDS.1342

65. anteisopentadecanoyl-CDPdiacylglycerolsn-glycerol-3-phosphate 3-phosphatidyltransferase, EC 2.7.8.5
   CDP-1,2-dianteisopentadecanoylglycerol (12-methyl-tetradecanoyl, anteiso-C15) + Glycerol 3-phosphate => CMP + proton + Phosphatidylglycerophosphate (12-methyl-tetradecanoyl, anteiso-C15)  (cytosol)
   Genes: g.27488.CDS.33 or g.27488.CDS.72

66. anteisopentadecanoyl-Phosphatidylglycerophosphate phosphohydrolase, EC 3.1.3.27
   Water + Phosphatidylglycerophosphate (12-methyl-tetradecanoyl, anteiso-C15) => Phosphatidylglycerol (12-methyl-tetradecanoyl, anteiso-C15) + hydrogenphosphate  (cytosol)
   Genes: g.27488.CDS.1016

67. anteisoheptadecanoyl-glycerol-3-phosphate O-acyltransferase, EC 2.3.1.15
   fa12coa,Anteiso-C17:0 CoA Anteisoheptadecanoyl-CoA + Glycerol 3-phosphate => 1-anteisoheptadecanoyl-sn-glycerol 3-phosphate (14-methyl-hexadecanoyl, anteiso-C17) + Coenzyme A  (cytosol)
   Genes: g.27488.CDS.563 and g.27488.CDS.342

68. anteisoheptadecanoyl-1-acylglycerol-3-phosphate O-acyltransferase, EC 2.3.1.51
   1-anteisoheptadecanoyl-sn-glycerol 3-phosphate (14-methyl-hexadecanoyl, anteiso-C17) + fa12coa,Anteiso-C17:0 CoA Anteisoheptadecanoyl-CoA => Coenzyme A + 1,2-dianteisoheptadecanoyl-sn-glycerol 3-phosphate (14-methyl-hexadecanoyl, anteiso-C17)  (cytosol)
   Genes: g.27488.CDS.613

69. anteisoheptadecanoyl-phosphatidate cytidylyltransferase, EC 2.7.7.41
   CTP + proton + 1,2-dianteisoheptadecanoyl-sn-glycerol 3-phosphate (14-methyl-hexadecanoyl, anteiso-C17) => CDP-1,2-dianteisoheptadecanoylglycerol (14-methyl-hexadecanoyl, anteiso-C17) + Diphosphate  (cytosol)
   Genes: g.27488.CDS.1342

70. anteisoheptadecanoyl-CDPdiacylglycerolsn-glycerol-3-phosphate 3-phosphatidyltransferase, EC 2.7.8.5
   CDP-1,2-dianteisoheptadecanoylglycerol (14-methyl-hexadecanoyl, anteiso-C17) + Glycerol 3-phosphate => CMP + proton + Phosphatidylglycerophosphate (14-methyl-hexadecanoyl, anteiso-C17)  (cytosol)
   Genes: g.27488.CDS.72 or g.27488.CDS.33

71. anteisoheptadecanoyl-Phosphatidylglycerophosphate phosphohydrolase, EC 3.1.3.27
   Water + Phosphatidylglycerophosphate (14-methyl-hexadecanoyl, anteiso-C17) => Phosphatidylglycerol (14-methyl-hexadecanoyl, anteiso-C17) + hydrogenphosphate  (cytosol)
   Genes: g.27488.CDS.1016

72. anteisoheptadecanoyl-CDPdiacylglycerol-serine O-phosphatidyltransferase, EC 2.7.8.8
   CDP-1,2-dianteisoheptadecanoylglycerol (14-methyl-hexadecanoyl, anteiso-C17) + L-serine => CMP + proton + Phosphatidylserine (14-methyl-hexadecanoyl, anteiso-C17)  (cytosol)

73. anteisoheptadecanoyl-phosphatidylserine decarboxylase, EC 4.1.1.65
   proton + Phosphatidylserine (14-methyl-hexadecanoyl, anteiso-C17) => Carbon dioxide + Phosphatidylethanolamine (14-methyl-hexadecanoyl, anteiso-C17)  (cytosol)

74. isotetradecanoyl-glycerol-3-phosphate O-acyltransferase, EC 2.3.1.15
   Glycerol 3-phosphate + proton + fa1coa,Iso-C14:0 CoA Isotetradecanoyl-CoA => 1-isotetradecanoyl-sn-glycerol 3-phosphate (12-methyl-tridecanoyl, iso-C14) + Coenzyme A  (cytosol)
   Genes: g.27488.CDS.342 and g.27488.CDS.563

75. isotetradecanoyl-1-acylglycerol-3-phosphate O-acyltransferase, EC 2.3.1.51
   1-isotetradecanoyl-sn-glycerol 3-phosphate (12-methyl-tridecanoyl, iso-C14) + fa1coa,Iso-C14:0 CoA Isotetradecanoyl-CoA => Coenzyme A + proton + 1,2-diisotetradecanoyl-sn-glycerol 3-phosphate (12-methyl-tridecanoyl, iso-C14)  (cytosol)
   Genes: g.27488.CDS.613

76. isotetradecanoyl-phosphatidate cytidylyltransferase, EC 2.7.7.41
   CTP + proton + 1,2-diisotetradecanoyl-sn-glycerol 3-phosphate (12-methyl-tridecanoyl, iso-C14) => CDP-1,2-diisotetradecanoylglycerol (12-methyl-tridecanoyl, iso-C14) + Diphosphate  (cytosol)
   Genes: g.27488.CDS.1342

77. isotetradecanoyl-CDPdiacylglycerolsn-glycerol-3-phosphate 3-phosphatidyltransferase, EC 2.7.8.5
   CDP-1,2-diisotetradecanoylglycerol (12-methyl-tridecanoyl, iso-C14) + Glycerol 3-phosphate => CMP + proton + Phosphatidylglycerophosphate (12-methyltridecanoyl, iso-C14)  (cytosol)
   Genes: g.27488.CDS.33 or g.27488.CDS.72

78. isotetradecanoyl-Phosphatidylglycerophosphate phosphohydrolase, EC 3.1.3.27
   Water + Phosphatidylglycerophosphate (12-methyltridecanoyl, iso-C14) => Phosphatidylglycerol (12-methyltridecanoyl, iso-C14) + hydrogenphosphate  (cytosol)
   Genes: g.27488.CDS.1016

79. isopentadecanoyl-glycerol-3-phosphate O-acyltransferase, EC 2.3.1.15
   Glycerol 3-phosphate + proton + fa3coa,Iso-C15:0 CoA Isopentadecanoyl-CoA => 1-isopentadecanoyl-sn-glycerol 3-phosphate (13-methyl-tetradecanoyl, iso-C15) + Coenzyme A  (cytosol)
   Genes: g.27488.CDS.342 and g.27488.CDS.563

80. isopentadecanoyl-1-acylglycerol-3-phosphate O-acyltransferase, EC 2.3.1.51
   1-isopentadecanoyl-sn-glycerol 3-phosphate (13-methyl-tetradecanoyl, iso-C15) + fa3coa,Iso-C15:0 CoA Isopentadecanoyl-CoA => Coenzyme A + proton + 1,2-diisopentadecanoyl-sn-glycerol 3-phosphate (13-methyl-tetradecanoyl, iso-C15)  (cytosol)
   Genes: g.27488.CDS.613

81. isopentadecanoyl-phosphatidate cytidylyltransferase, EC 2.7.7.41
   CTP + proton + 1,2-diisopentadecanoyl-sn-glycerol 3-phosphate (13-methyl-tetradecanoyl, iso-C15) => CDP-1,2-diisopentadecanoylglycerol (13-methyl-tetradecanoyl, iso-C15) + Diphosphate  (cytosol)
   Genes: g.27488.CDS.1342

82. isopentadecanoyl-CDPdiacylglycerolsn-glycerol-3-phosphate 3-phosphatidyltransferase, EC 2.7.8.5
   CDP-1,2-diisopentadecanoylglycerol (13-methyl-tetradecanoyl, iso-C15) + Glycerol 3-phosphate => CMP + proton + Phosphatidylglycerophosphate (13-methyltetradecanoyl, iso-C15)  (cytosol)
   Genes: g.27488.CDS.33 or g.27488.CDS.72

83. isopentadecanoyl-Phosphatidylglycerophosphate phosphohydrolase, EC 3.1.3.27
   Water + Phosphatidylglycerophosphate (13-methyltetradecanoyl, iso-C15) => Phosphatidylglycerol (13-methyltetradecanoyl, iso-C15) + hydrogenphosphate  (cytosol)
   Genes: g.27488.CDS.1016

84. isohexadecanoyl-glycerol-3-phosphate O-acyltransferase, EC 2.3.1.15
   Glycerol 3-phosphate + proton + fa6coa,Iso-C16:0 CoA Isohexadecanoyl-CoA => 1-isohexadecanoyl-sn-glycerol 3-phosphate (14-methyl-pentadecanoyl, iso-C16) + Coenzyme A  (cytosol)
   Genes: g.27488.CDS.342 and g.27488.CDS.563

85. isohexadecanoyl-1-acylglycerol-3-phosphate O-acyltransferase, EC 2.3.1.51
   1-isohexadecanoyl-sn-glycerol 3-phosphate (14-methyl-pentadecanoyl, iso-C16) + fa6coa,Iso-C16:0 CoA Isohexadecanoyl-CoA => Coenzyme A + proton + 1,2-diisohexadecanoyl-sn-glycerol 3-phosphate (14-methyl-pentadecanoyl, iso-C16)  (cytosol)
   Genes: g.27488.CDS.613

86. isohexadecanoyl-phosphatidate cytidylyltransferase, EC 2.7.7.41
   CTP + proton + 1,2-diisohexadecanoyl-sn-glycerol 3-phosphate (14-methyl-pentadecanoyl, iso-C16) => CDP-1,2-diisohexadecanoylglycerol (14-methyl-pentadecanoyl, iso-C16) + Diphosphate  (cytosol)
   Genes: g.27488.CDS.1342

87. isohexadecanoyl-CDPdiacylglycerolsn-glycerol-3-phosphate 3-phosphatidyltransferase, EC 2.7.8.5
   CDP-1,2-diisohexadecanoylglycerol (14-methyl-pentadecanoyl, iso-C16) + Glycerol 3-phosphate => CMP + proton + Phosphatidylglycerophosphate (14-methylpentadecanoyl, iso-C16)  (cytosol)
   Genes: g.27488.CDS.33 or g.27488.CDS.72

88. isohexadecanoyl-Phosphatidylglycerophosphate phosphohydrolase, EC 3.1.3.27
   Water + Phosphatidylglycerophosphate (14-methylpentadecanoyl, iso-C16) => Phosphatidylglycerol (14-methylpentadecanoyl, iso-C16) + hydrogenphosphate  (cytosol)
   Genes: g.27488.CDS.1016

89. isoheptadecanoyl-glycerol-3-phosphate O-acyltransferase, EC 2.3.1.15
   Glycerol 3-phosphate + fa11coa, Iso-C17:0 CoA Isoheptadecanoyl-CoA => 1-isoheptadecanoyl-sn-glycerol 3-phosphate (15-methyl-hexadecanoyl, iso-C17) + Coenzyme A  (cytosol)
   Genes: g.27488.CDS.563 and g.27488.CDS.342

90. isoheptadecanoyl-1-acylglycerol-3-phosphate O-acyltransferase, EC 2.3.1.51
   1-isoheptadecanoyl-sn-glycerol 3-phosphate (15-methyl-hexadecanoyl, iso-C17) + fa11coa, Iso-C17:0 CoA Isoheptadecanoyl-CoA => Coenzyme A + 1,2-diisoheptadecanoyl-sn-glycerol 3-phosphate (15-methyl-hexadecanoyl, iso-C17)  (cytosol)
   Genes: g.27488.CDS.613

91. isoheptadecanoyl-phosphatidate cytidylyltransferase, EC 2.7.7.41
   CTP + proton + 1,2-diisoheptadecanoyl-sn-glycerol 3-phosphate (15-methyl-hexadecanoyl, iso-C17) => CDP-1,2-diisoheptadecanoylglycerol (15-methyl-hexadecanoyl, iso-C17) + Diphosphate  (cytosol)
   Genes: g.27488.CDS.1342

92. isoheptadecanoyl-CDPdiacylglycerolsn-glycerol-3-phosphate 3-phosphatidyltransferase, EC 2.7.8.5
   CDP-1,2-diisoheptadecanoylglycerol (15-methyl-hexadecanoyl, iso-C17) + Glycerol 3-phosphate => CMP + proton + Phosphatidylglycerophosphate (15-methyl-hexadecanoyl, iso-C17)  (cytosol)
   Genes: g.27488.CDS.72 or g.27488.CDS.33

93. isoheptadecanoyl-Phosphatidylglycerophosphate phosphohydrolase, EC 3.1.3.27
   Water + Phosphatidylglycerophosphate (15-methyl-hexadecanoyl, iso-C17) => Phosphatidylglycerol (15-methyl-hexadecanoyl, iso-C17) + hydrogenphosphate  (cytosol)
   Genes: g.27488.CDS.1016

94. isoheptadecanoyl-CDPdiacylglycerol-serine O-phosphatidyltransferase, EC 2.7.8.8
   CDP-1,2-diisoheptadecanoylglycerol (15-methyl-hexadecanoyl, iso-C17) + L-serine => CMP + proton + Phosphatidylserine (15-methyl-hexadecanoyl, iso-C17)  (cytosol)

95. isoheptadecanoyl-phosphatidylserine decarboxylase, EC 4.1.1.65
   proton + Phosphatidylserine (15-methyl-hexadecanoyl, iso-C17) => Carbon dioxide + Phosphatidylethanolamine (15-methyl-hexadecanoyl, iso-C17)  (cytosol)

96. glycerol-3-phosphate cytidylyltransferase, EC 2.7.7.39
   CTP + Glycerol 3-phosphate + proton => CDPglycerol + Diphosphate  (cytosol)
   Genes: g.27488.CDS.366

97. Glycerol-3-Phosphate Dehydrogenase (NAD), EC 1.1.1.94
   Glycerol 3-phosphate + Nicotinamide adenine dinucleotide <=> Dihydroxyacetone phosphate + proton + Nicotinamide adenine dinucleotide - reduced  (cytosol)
   Genes: g.27488.CDS.989 or g.27488.CDS.989

98. glycerol-3-phosphate dehydrogenase (NADP), EC 1.1.1.94
   Glycerol 3-phosphate + Nicotinamide adenine dinucleotide phosphate => Dihydroxyacetone phosphate + proton + Nicotinamide adenine dinucleotide phosphate - reduced  (cytosol)
   Genes: g.27488.CDS.989 or g.27488.CDS.989

99. Phosphatidylserine syntase (n-C18:0), EC 2.7.8.8
   CDP-1,2-dioctadecanoylglycerol + L-serine => CMP + proton + phosphatidylserine (dioctadecanoyl, n-C18:0)  (cytosol)

100. Phosphatidylserine decarboxylase (n-C18:0), EC 4.1.1.65
   proton + phosphatidylserine (dioctadecanoyl, n-C18:0) => Carbon dioxide + phosphatidylethanolamine (dioctadecanoyl, n-C18:0)  (cytosol)

101. diacylglycerol kinase (n-C12:0), EC 2.7.1.107
   1,2-Diacyl-sn-glycerol (didodecanoyl, n-C12:0) + ATP => ADP + proton + 1,2-didodecanoyl-sn-glycerol 3-phosphate  (cytosol)
   Genes: g.27488.CDS.1062

102. diacylglycerol kinase (n-C14:0), EC 2.7.1.107
   1,2-Diacyl-sn-glycerol (ditetradecanoyl, n-C14:0) + ATP => ADP + proton + 1,2-ditetradecanoyl-sn-glycerol 3-phosphate  (cytosol)
   Genes: g.27488.CDS.1062

103. diacylglycerol kinase (n-C14:1), EC 2.7.1.107
   1,2-Diacyl-sn-glycerol (ditetradec-7-enoyl, n-C14:1) + ATP => ADP + proton + 1,2-ditetradec-7-enoyl-sn-glycerol 3-phosphate  (cytosol)
   Genes: g.27488.CDS.1062

104. diacylglycerol kinase (n-C16:0), EC 2.7.1.107
   1,2-Diacyl-sn-glycerol (dihexadecanoyl, n-C16:0) + ATP => ADP + proton + 1,2-dihexadecanoyl-sn-glycerol 3-phosphate  (cytosol)
   Genes: g.27488.CDS.1062

105. diacylglycerol kinase (n-C16:1), EC 2.7.1.107
   1,2-Diacyl-sn-glycerol (dihexadec-9-enoyl, n-C16:1) + ATP => ADP + proton + 1,2-dihexadec-9-enoyl-sn-glycerol 3-phosphate  (cytosol)
   Genes: g.27488.CDS.1062

106. diacylglycerol kinase (n-C18:0), EC 2.7.1.107
   1,2-Diacyl-sn-glycerol (dioctadecanoyl, n-C18:0) + ATP => ADP + proton + 1,2-dioctadecanoyl-sn-glycerol 3-phosphate  (cytosol)
   Genes: g.27488.CDS.1062

107. diacylglycerol kinase (n-C18:1), EC 2.7.1.107
   1,2-Diacyl-sn-glycerol (dioctadec-11-enoyl, n-C18:1) + ATP => ADP + proton + 1,2-dioctadec-11-enoyl-sn-glycerol 3-phosphate  (cytosol)
   Genes: g.27488.CDS.1062

108. dihydroxyacetone kinase, EC 2.7.1.29
   ATP + glycerone => ADP + Dihydroxyacetone phosphate + proton  (cytosol)
   Genes: g.27488.CDS.610

109. anteisoheptadecanoyl-Diacylglycerol kinase, EC 2.7.1.107
   1,2-Dianteisoheptadecanoyl-sn-glycerol + ATP => ADP + proton + 1,2-dianteisoheptadecanoyl-sn-glycerol 3-phosphate (14-methyl-hexadecanoyl, anteiso-C17)  (cytosol)
   Genes: g.27488.CDS.1062

110. anteisopentadecanoyl-Diacylglycerol kinase, EC 2.7.1.107
   1,2-Dianteisopentadecanoyl-sn-glycerol + ATP => ADP + proton + 1,2-dianteisopentadecanoyl-sn-glycerol 3-phosphate (12-methyl-tetradecanoyl, anteiso-C15)  (cytosol)
   Genes: g.27488.CDS.1062

111. isoheptadecanoyl-Diacylglycerol kinase, EC 2.7.1.107
   1,2-Diisoheptadecanoyl-sn-glycerol + ATP => ADP + proton + 1,2-diisoheptadecanoyl-sn-glycerol 3-phosphate (15-methyl-hexadecanoyl, iso-C17)  (cytosol)
   Genes: g.27488.CDS.1062

112. isohexadecanoyl-Diacylglycerol kinase, EC 2.7.1.107
   1,2-Diisohexadecanoyl-sn-glycerol + ATP => ADP + proton + 1,2-diisohexadecanoyl-sn-glycerol 3-phosphate (14-methyl-pentadecanoyl, iso-C16)  (cytosol)
   Genes: g.27488.CDS.1062

113. isopentadecanoyl-Diacylglycerol kinase, EC 2.7.1.107
   1,2-Diisopentadecanoyl-sn-glycerol + ATP => ADP + proton + 1,2-diisopentadecanoyl-sn-glycerol 3-phosphate (13-methyl-tetradecanoyl, iso-C15)  (cytosol)
   Genes: g.27488.CDS.1062

114. isotetradecanoyl-Diacylglycerol kinase, EC 2.7.1.107
   1,2-Diisotetradecanoyl-sn-glycerol + ATP => ADP + proton + 1,2-diisotetradecanoyl-sn-glycerol 3-phosphate (12-methyl-tridecanoyl, iso-C14)  (cytosol)
   Genes: g.27488.CDS.1062

115. Lysophospholipase L1 (2-acylglycerophosphoethanolamine, n-C12:0), EC 3.1.1.5
   1-Acyl-sn-glycero-3-phosphoethanolamine (n-C12:0) + Water => laurate + sn-Glycero-3-phosphoethanolamine + proton  (cytosol)
   Genes: g.27488.CDS.1137

116. Lysophospholipase L1 (2-acylglycerophosphoethanolamine, n-C14:0), EC 3.1.1.5
   1-Acyl-sn-glycero-3-phosphoethanolamine (n-C14:0) + Water => sn-Glycero-3-phosphoethanolamine + proton + tetradecanoate (n-C14:0)  (cytosol)
   Genes: g.27488.CDS.1137

117. Lysophospholipase L1 (2-acylglycerophosphoethanolamine, n-C14:1), EC 3.1.1.5
   1-Acyl-sn-glycero-3-phosphoethanolamine (n-C14:1) + Water => sn-Glycero-3-phosphoethanolamine + proton + tetradecenoate (n-C14:1)  (cytosol)
   Genes: g.27488.CDS.1137

118. Lysophospholipase L1 (2-acylglycerophosphoethanolamine, n-C16:0), EC 3.1.1.5
   1-Acyl-sn-glycero-3-phosphoethanolamine (n-C16:0) + Water => sn-Glycero-3-phosphoethanolamine + proton + Hexadecanoate (n-C16:0)  (cytosol)
   Genes: g.27488.CDS.1137

119. Lysophospholipase L1 (2-acylglycerophosphoethanolamine, n-C16:1), EC 3.1.1.5
   1-Acyl-sn-glycero-3-phosphoethanolamine (n-C16:1) + Water => sn-Glycero-3-phosphoethanolamine + proton + Hexadecenoate (n-C16:1)  (cytosol)
   Genes: g.27488.CDS.1137

120. Lysophospholipase L1 (2-acylglycerophosphoethanolamine, n-C18:0), EC 3.1.1.5
   1-Acyl-sn-glycero-3-phosphoethanolamine (n-C18:0) + Water => sn-Glycero-3-phosphoethanolamine + proton + octadecanoate (n-C18:0)  (cytosol)
   Genes: g.27488.CDS.1137

121. Lysophospholipase L1 (2-acylglycerophosphoethanolamine, n-C18:1), EC 3.1.1.5
   1-Acyl-sn-glycero-3-phosphoethanolamine (n-C18:1) + Water => sn-Glycero-3-phosphoethanolamine + proton + octadecenoate (n-C18:1)  (cytosol)
   Genes: g.27488.CDS.1137

122. Lysophospholipase L1 (2-acylglycerophosphoglycerol, n-C12:0), EC 3.1.1.5
   1-Acyl-sn-glycero-3-phosphoglycerol (n-C12:0) + Water => laurate + Glycerophosphoglycerol + proton  (cytosol)
   Genes: g.27488.CDS.1137

123. Lysophospholipase L1 (2-acylglycerophosphoglycerol, n-C14:0), EC 3.1.1.5
   1-Acyl-sn-glycero-3-phosphoglycerol (n-C14:0) + Water => Glycerophosphoglycerol + proton + tetradecanoate (n-C14:0)  (cytosol)
   Genes: g.27488.CDS.1137

124. Lysophospholipase L1 (2-acylglycerophosphoglycerol, n-C14:1), EC 3.1.1.5
   1-Acyl-sn-glycero-3-phosphoglycerol (n-C14:1) + Water => Glycerophosphoglycerol + proton + tetradecenoate (n-C14:1)  (cytosol)
   Genes: g.27488.CDS.1137

125. Lysophospholipase L1 (2-acylglycerophosphoglycerol, n-C16:0), EC 3.1.1.5
   1-Acyl-sn-glycero-3-phosphoglycerol (n-C16:0) + Water => Glycerophosphoglycerol + proton + Hexadecanoate (n-C16:0)  (cytosol)
   Genes: g.27488.CDS.1137

126. Lysophospholipase L1 (2-acylglycerophosphoglycerol, n-C16:1), EC 3.1.1.5
   1-Acyl-sn-glycero-3-phosphoglycerol (n-C16:1) + Water => Glycerophosphoglycerol + proton + Hexadecenoate (n-C16:1)  (cytosol)
   Genes: g.27488.CDS.1137

127. Lysophospholipase L1 (2-acylglycerophosphoglycerol, n-C18:0), EC 3.1.1.5
   1-Acyl-sn-glycero-3-phosphoglycerol (n-C18:0) + Water => Glycerophosphoglycerol + proton + octadecanoate (n-C18:0)  (cytosol)
   Genes: g.27488.CDS.1137

128. Lysophospholipase L1 (2-acylglycerophosphoglycerol, n-C18:1), EC 3.1.1.5
   1-Acyl-sn-glycero-3-phosphoglycerol (n-C18:1) + Water => Glycerophosphoglycerol + proton + octadecenoate (n-C18:1)  (cytosol)
   Genes: g.27488.CDS.1137

129. Lysophospholipase L2 (2-acylglycerophosphotidate, n-C12:0), EC 3.1.1.5
   2-dodecanoyl-sn-glycerol 3-phosphate + Water => laurate + Glycerol 3-phosphate + 2 proton  (cytosol)
   Genes: g.27488.CDS.1137

130. Lysophospholipase L2 (2-acylglycerophosphotidate, n-C14:0), EC 3.1.1.5
   2-tetradecanoyl-sn-glycerol 3-phosphate + Water => Glycerol 3-phosphate + 2 proton + tetradecanoate (n-C14:0)  (cytosol)
   Genes: g.27488.CDS.1137

131. Lysophospholipase L2 (2-acylglycerophosphotidate, n-C14:1), EC 3.1.1.5
   2-tetradec-7-enoyl-sn-glycerol 3-phosphate + Water => Glycerol 3-phosphate + 2 proton + tetradecenoate (n-C14:1)  (cytosol)
   Genes: g.27488.CDS.1137

132. Lysophospholipase L2 (2-acylglycerophosphotidate, n-C16:0), EC 3.1.1.5
   2-hexadecanoyl-sn-glycerol 3-phosphate + Water => Glycerol 3-phosphate + 2 proton + Hexadecanoate (n-C16:0)  (cytosol)
   Genes: g.27488.CDS.1137

133. Lysophospholipase L2 (2-acylglycerophosphotidate, n-C16:1), EC 3.1.1.5
   2-hexadec-9-enoyl-sn-glycerol 3-phosphate + Water => Glycerol 3-phosphate + 2 proton + Hexadecenoate (n-C16:1)  (cytosol)
   Genes: g.27488.CDS.1137

134. Lysophospholipase L2 (2-acylglycerophosphotidate, n-C18:0), EC 3.1.1.5
   2-octadecanoyl-sn-glycerol 3-phosphate + Water => Glycerol 3-phosphate + 2 proton + octadecanoate (n-C18:0)  (cytosol)
   Genes: g.27488.CDS.1137

135. Lysophospholipase L2 (2-acylglycerophosphotidate, n-C18:1), EC 3.1.1.5
   2-octadec-11-enoyl-sn-glycerol 3-phosphate + Water => Glycerol 3-phosphate + 2 proton + octadecenoate (n-C18:1)  (cytosol)
   Genes: g.27488.CDS.1137

136. Lysophospholipase L2 (2-acylglycerophosphoethanolamine, n-C12:0), EC 3.1.1.5
   2-Acyl-sn-glycero-3-phosphoethanolamine (n-C12:0) + Water => laurate + sn-Glycero-3-phosphoethanolamine + proton  (cytosol)
   Genes: g.27488.CDS.1137

137. Lysophospholipase L2 (2-acylglycerophosphoethanolamine, n-C14:0), EC 3.1.1.5
   2-Acyl-sn-glycero-3-phosphoethanolamine (n-C14:0) + Water => sn-Glycero-3-phosphoethanolamine + proton + tetradecanoate (n-C14:0)  (cytosol)
   Genes: g.27488.CDS.1137

138. Lysophospholipase L2 (2-acylglycerophosphoethanolamine, n-C14:1), EC 3.1.1.5
   2-Acyl-sn-glycero-3-phosphoethanolamine (n-C14:1) + Water => sn-Glycero-3-phosphoethanolamine + proton + tetradecenoate (n-C14:1)  (cytosol)
   Genes: g.27488.CDS.1137

139. Lysophospholipase L2 (2-acylglycerophosphoethanolamine, n-C16:0), EC 3.1.1.5
   2-Acyl-sn-glycero-3-phosphoethanolamine (n-C16:0) + Water => sn-Glycero-3-phosphoethanolamine + proton + Hexadecanoate (n-C16:0)  (cytosol)
   Genes: g.27488.CDS.1137

140. Lysophospholipase L2 (2-acylglycerophosphoethanolamine, n-C16:1), EC 3.1.1.5
   2-Acyl-sn-glycero-3-phosphoethanolamine (n-C16:1) + Water => sn-Glycero-3-phosphoethanolamine + proton + Hexadecenoate (n-C16:1)  (cytosol)
   Genes: g.27488.CDS.1137

141. Lysophospholipase L2 (2-acylglycerophosphoethanolamine, n-C18:0), EC 3.1.1.5
   2-Acyl-sn-glycero-3-phosphoethanolamine (n-C18:0) + Water => sn-Glycero-3-phosphoethanolamine + proton + octadecanoate (n-C18:0)  (cytosol)
   Genes: g.27488.CDS.1137

142. Lysophospholipase L2 (2-acylglycerophosphoethanolamine, n-C18:1), EC 3.1.1.5
   2-Acyl-sn-glycero-3-phosphoethanolamine (n-C18:1) + Water => sn-Glycero-3-phosphoethanolamine + proton + octadecenoate (n-C18:1)  (cytosol)
   Genes: g.27488.CDS.1137

143. Lysophospholipase L2 (2-acylglycerophosphoglycerol, n-C12:0), EC 3.1.1.5
   2-Acyl-sn-glycero-3-phosphoglycerol (n-C12:0) + Water => laurate + Glycerophosphoglycerol + proton  (cytosol)
   Genes: g.27488.CDS.1137

144. Lysophospholipase L2 (2-acylglycerophosphoglycerol, n-C14:0), EC 3.1.1.5
   2-Acyl-sn-glycero-3-phosphoglycerol (n-C14:0) + Water => Glycerophosphoglycerol + proton + tetradecanoate (n-C14:0)  (cytosol)
   Genes: g.27488.CDS.1137

145. Lysophospholipase L2 (2-acylglycerophosphoglycerol, n-C14:1), EC 3.1.1.5
   2-Acyl-sn-glycero-3-phosphoglycerol (n-C14:1) + Water => Glycerophosphoglycerol + proton + tetradecenoate (n-C14:1)  (cytosol)
   Genes: g.27488.CDS.1137

146. Lysophospholipase L2 (2-acylglycerophosphoglycerol, n-C16:0), EC 3.1.1.5
   2-Acyl-sn-glycero-3-phosphoglycerol (n-C16:0) + Water => Glycerophosphoglycerol + proton + Hexadecanoate (n-C16:0)  (cytosol)
   Genes: g.27488.CDS.1137

147. Lysophospholipase L2 (2-acylglycerophosphoglycerol, n-C16:1), EC 3.1.1.5
   2-Acyl-sn-glycero-3-phosphoglycerol (n-C16:1) + Water => Glycerophosphoglycerol + proton + Hexadecenoate (n-C16:1)  (cytosol)
   Genes: g.27488.CDS.1137

148. Lysophospholipase L2 (2-acylglycerophosphoglycerol, n-C18:0), EC 3.1.1.5
   2-Acyl-sn-glycero-3-phosphoglycerol (n-C18:0) + Water => Glycerophosphoglycerol + proton + octadecanoate (n-C18:0)  (cytosol)
   Genes: g.27488.CDS.1137

149. Lysophospholipase L2 (2-acylglycerophosphoglycerol, n-C18:1), EC 3.1.1.5
   2-Acyl-sn-glycero-3-phosphoglycerol (n-C18:1) + Water => Glycerophosphoglycerol + proton + octadecenoate (n-C18:1)  (cytosol)
   Genes: g.27488.CDS.1137

150. Phosphoethanolamine Cytidyltransferase, EC 2.7.7.14
   CTP + O-phosphonatoethanaminium(1-) + proton => CDP-ethanolamine(1-) + Diphosphate  (cytosol)
   Genes: g.27488.CDS.1875